Organism: Actinomycetospora cinnamomea. Proteins placed by automatic annotation (unreviewed entries).

Member: beta-ketoacyl-[acyl-carrier-protein] synthase III (EC 2.3.1.180). Genes: fabH (C8D89_11519, A0A2U1EZG3)
  malonyl-[ACP] + acetyl-CoA + H(+) = 3-oxobutanoyl-[ACP] + CO2 + CoA [RHEA:12080]
Other members. Genes: C8D89_12264 (A0A2U1EE77), acpP (C8D89_11518, A0A2U1EZE8), C8D89_11114 (A0A2U1F634)

Pathway: fatty acid biosynthesis (lipid metabolism) in Actinomycetospora cinnamomea.
